A KEGG organism pathway
Organism: Mariluticola halotolerans (Prokaryotes > Bacteria > Alphaproteobacteria > Mariluticola)
Genes are placed on KEGG's reference pathway by orthology. The organism may not use every step.

Reactions:
* 1D-myo-Inositol 3-phosphate => myo-Inositol. 1D-myo-Inositol 3-phosphate + H2O <=> myo-Inositol + Orthophosphate (R01187, EC 3.1.3.25). Catalysed by myo-inositol-1(or 4)-monophosphatase: L1P08_07740, L1P08_13600, L1P08_13605, L1P08_13880, L1P08_15345.
* Inositol 1-phosphate => myo-Inositol. Inositol 1-phosphate + H2O <=> myo-Inositol + Orthophosphate (R01185, EC 3.1.3.25). Catalysed by myo-inositol-1(or 4)-monophosphatase: L1P08_07740, L1P08_13600, L1P08_13605, L1P08_13880, L1P08_15345.
* myo-Inositol <=> 2,4,6/3,5-Pentahydroxycyclohexanone. myo-Inositol + NAD+ <=> 2,4,6/3,5-Pentahydroxycyclohexanone + NADH + H+ (R01183, EC 1.1.1.18). Catalysed by myo-inositol 2-dehydrogenase / D-chiro-inositol 1-dehydrogenase: iolG (L1P08_08120).
* 2,4,6/3,5-Pentahydroxycyclohexanone <=> 3D-3,5/4-Trihydroxycyclohexane-1,2-dione. 2,4,6/3,5-Pentahydroxycyclohexanone <=> 3D-3,5/4-Trihydroxycyclohexane-1,2-dione + H2O (R02782, EC 4.2.1.44). Catalysed by inosose dehydratase: iolE (L1P08_08105).
* 3D-3,5/4-Trihydroxycyclohexane-1,2-dione => 5-Deoxy-D-glucuronate. 3D-3,5/4-Trihydroxycyclohexane-1,2-dione + H2O <=> 5-Deoxy-D-glucuronate (R08603, EC 3.7.1.22). Catalysed by 3D-(3,5/4)-trihydroxycyclohexane-1,2-dione acylhydrolase (decyclizing): iolD (L1P08_08100).
* 5-Deoxy-D-glucuronate <=> 2-Deoxy-5-keto-D-gluconic acid (R08503, EC 5.3.1.30). Catalysed by 5-deoxy-glucuronate isomerase: iolB (L1P08_08115).
* 2-Deoxy-5-keto-D-gluconic acid => 2-Deoxy-5-keto-D-gluconic acid 6-phosphate. 2-Deoxy-5-keto-D-gluconic acid + ATP <=> 2-Deoxy-5-keto-D-gluconic acid 6-phosphate + ADP (R05661, EC 2.7.1.92). Catalysed by 5-dehydro-2-deoxygluconokinase: iolC (L1P08_08095).
* 3-Oxopropanoate => Acetyl-CoA. 3-Oxopropanoate + CoA + NAD+ <=> Acetyl-CoA + CO2 + NADH + H+ (R00705, EC 1.2.1.18, 1.2.1.27). Catalysed by malonate-semialdehyde dehydrogenase (acetylating) / methylmalonate-semialdehyde dehydrogenase: L1P08_09475, L1P08_10570.
* 3-Oxopropanoate => Acetyl-CoA. 3-Oxopropanoate + CoA + NADP+ <=> Acetyl-CoA + CO2 + NADPH + H+ (R00706, EC 1.2.1.18). Catalysed by malonate-semialdehyde dehydrogenase (acetylating) / methylmalonate-semialdehyde dehydrogenase: L1P08_09475, L1P08_10570.
* Glycerone phosphate => D-Glyceraldehyde 3-phosphate. D-Glyceraldehyde 3-phosphate <=> Glycerone phosphate (R01015, EC 5.3.1.1). Catalysed by triosephosphate isomerase (TIM): tpiA (L1P08_03035).
* myo-Inositol 4-phosphate => myo-Inositol. myo-Inositol 4-phosphate + H2O <=> myo-Inositol + Orthophosphate (R01186, EC 3.1.3.25). Catalysed by myo-inositol-1(or 4)-monophosphatase: L1P08_07740, L1P08_13600, L1P08_13605, L1P08_13880, L1P08_15345.
* 1D-chiro-Inositol <=> 1-Keto-D-chiro-inositol. 1D-chiro-Inositol + NAD+ <=> 1-Keto-D-chiro-inositol + NADH + H+ (R09951, EC 1.1.1.369). Catalysed by myo-inositol 2-dehydrogenase / D-chiro-inositol 1-dehydrogenase: iolG.

The pathway described above: Inositol phosphate metabolism - Mariluticola halotolerans
KEGG pathway mhar00562
Class: Metabolism > Carbohydrate metabolism
